Phytohormone action > auxin > conjugation and degradation > indole-3-acetic acid dioxygenase
Arabidopsis thaliana, MapMan bin assignment (MapMan store resource 532)

Identifier: 11.2.3.4
Parent bin: Phytohormone action > auxin > conjugation and degradation

Genes assigned to this bin (2):
- AT1G14120 (2-oxoglutarate (2OG) and Fe(II)-dependent oxygenase superfamily protein)
- AT1G14130 (2-oxoglutarate (2OG) and Fe(II)-dependent oxygenase superfamily protein)
